Coenzyme F420 biosynthesis in Streptomyces triticagri

Class: Cofactor biosynthesis. Proteins placed by automatic annotation (unreviewed entries).

Member: 2-phospho-L-lactate transferase (EC 2.7.8.28). Genes: fbiA (DY218_04340, A0A372MAK9)
  enolpyruvoyl-2-diphospho-5'-guanosine + 7,8-didemethyl-8-hydroxy-5-deazariboflavin = dehydro coenzyme F420-0 + GMP + H(+) [RHEA:27510]
Member: phosphoenolpyruvate guanylyltransferase (EC 2.7.7.105). Genes: cofC (DY218_07140, A0A372MAT5)
  phosphoenolpyruvate + GTP + H(+) = enolpyruvoyl-2-diphospho-5'-guanosine + diphosphate [RHEA:30519]
Member: coenzyme F420-1:gamma-L-glutamate ligase (EC 6.3.2.34); coenzyme F420-0:L-glutamate ligase (EC 6.3.2.31); dehydro coenzyme F420 reductase (EC 1.3.8.17). Genes: fbiB (DY218_04345, A0A372MAJ0)
  oxidized coenzyme F420-1 + GTP + L-glutamate = oxidized coenzyme F420-2 + GDP + phosphate + H(+) [RHEA:30523]
  oxidized coenzyme F420-0 + GTP + L-glutamate = oxidized coenzyme F420-1 + GDP + phosphate + H(+) [RHEA:30555]
  oxidized coenzyme F420-0 + FMN + H(+) = dehydro coenzyme F420-0 + FMNH2 [RHEA:60360]
